One subsystem of Gut microbiome atlas model msp_0454, a genome-scale metabolic model of unclassified Clostridium (metagenomic species pangenome msp_0454): 9 reactions.
The model file names no subsystems; reactions are grouped by the subsystem or pathway that their identifiers have in BiGG, VMH, KEGG or MetaCyc, so a group may be only a fragment of its pathway.

1. UDP-N-acetylmuramoyl-L-alanyl-D-glutamyl-L-lysine:alanyl-D-alanine, EC 6.3.2.10
   ATP + Ala-Ala + UDP-N-acetylmuramoyl-L-alanyl-D-glutamyl-L-lysine -> ADP + Phosphate + H+ + UDP-N-acetylmuramoyl-L-alanyl-D-glutamyl-L-lysyl-D-alanyl-D-alanine  (cytosol)

2. UDP-N-acetylmuramoyl-L-alanyl-D-glutamyl-L-lysine:alanyl-D-alanine, EC 6.3.2.10
   ATP + Ala-Ala + UDP-N-acetylmuramoyl-L-alanyl-gamma-D-glutamyl-L-lysine -> ADP + Phosphate + H+ + UDPMurAc(oyl-L-Ala-D-gamma-Glu-L-Lys-D-Ala-D-Ala)  (cytosol)

3. UDPMurAc(oyl-L-Ala-D-gamma-Glu-L-Lys-D-Ala-D-Ala):undecaprenyl-, EC 2.7.8.13
   Undecaprenylphosphate + UDPMurAc(oyl-L-Ala-D-gamma-Glu-L-Lys-D-Ala-D-Ala) <-> UMP + MurAc(oyl-L-Ala-D-gamma-Glu-L-Lys-D-Ala-D-Ala)-diphospho- undecaprenol  (cytosol)

4. UDPMurAc(oyl-L-Ala-D-gamma-Glu-L-Lys-D-Ala-D-Ala):undecaprenyl-, EC 2.7.8.13
   Undecaprenylphosphate + UDP-N-acetylmuramoyl-L-alanyl-D-glutamyl-6-carboxy-L-lysyl-D-alanyl- D-alanine <-> UMP + Undecaprenyl-diphospho-N-acetylmuramoyl-L-alanyl-D-glutamyl-meso-2-6-diaminopimeloyl-D-alanyl-D-alanine  (cytosol)

5. UDP-N-acetylglucosamine-N-acetylmuramyl-(pentapeptide)pyrophosphoryl-undecaprenol N-acetylglucosamine transferase, EC 2.4.1.227
   UDP-N-acetylglucosamine + Undecaprenyl-diphospho-N-acetylmuramoyl-L-alanyl-D-glutamyl-meso-2-6-diaminopimeloyl-D-alanyl-D-alanine <-> UDP + Undecaprenyl-diphospho-N-acetylmuramoyl--N-acetylglucosamine-L-ala-D-glu-meso-2-6-diaminopimeloyl-D-ala-D-ala  (cytosol)

6. UDP-N-acetylglucosamine-N-acetylmuramyl-(pentapeptide)pyrophosphoryl-undecaprenol N-acetylglucosamine transferase, EC 2.4.1.227
   UDP-N-acetylglucosamine + MurAc(oyl-L-Ala-D-gamma-Glu-L-Lys-D-Ala-D-Ala)-diphospho- undecaprenol <-> UDP + Undecaprenyl-diphospho-N-acetylmuramoyl-(N-acetylglucosamine)-L-alanyl-gamma-D-glutamyl-L-lysyl-D-alanyl-D-alanine  (cytosol)

7. Undecaprenyl-diphospho-N-acetylmuramoyl-(N-acetylglucosamine)-, EC 6.3.1.2
   ATP + NH3 + Undecaprenyl-diphospho-N-acetylmuramoyl-(N-acetylglucosamine)-L-alanyl-gamma-D-glutamyl-L-lysyl-D-alanyl-D-alanine -> ADP + Phosphate + H+ + Undecaprenyl-diphospho-N-acetylmuramoyl-(N-acetylglucosamine)-L-alanyl-D-isoglutaminyl-L-lysyl-D-alanyl-D-alanine  (cytosol)

8. ATP:undecaprenol phosphotransferase, EC 2.7.1.66
   ATP + Undecaprenol -> ADP + Undecaprenylphosphate  (cytosol)

9. Undecaprenyl-diphosphate phosphohydrolase, EC 3.6.1.27
   H2O + Bactoprenyl diphosphate -> Phosphate + H+ + Undecaprenylphosphate  (cytosol)

Subsystem: Peptidoglycan biosynthesis